One subsystem of EMBL GEMs Phaeodactylibacter xiamenensis KD52, a genome-scale metabolic model of Phaeodactylibacter xiamenensis KD52: 3 reactions and 1 gene.
The model file names no subsystems; reactions are grouped by the subsystem or pathway that their identifiers have in BiGG, VMH, KEGG or MetaCyc, so a group may be only a fragment of its pathway.

- ATP + R Mevalonate => ADP + H+ + R 5 Phosphomevalonate in the cytosol. Mevalonate kinase  atp (EC 2.7.1.36), no gene assigned.
- ATP + R 5 Phosphomevalonate => ADP + R 5 Diphosphomevalonate in the cytosol. Phosphomevalonate kinase (EC 2.7.4.2), no gene assigned.
- ATP + R 5 Diphosphomevalonate => ADP + CO2 + Isopentenyl diphosphate + Phosphate in the cytosol. Diphosphomevalonate decarboxylase (EC 4.1.1.33), encoded by WP_044218504.1.

Subsystem: Sterol Biosynthesis